Protoheme biosynthesis in Helicobacter cholecystus

Class: Porphyrin-containing compound metabolism. Proteins placed by automatic annotation (unreviewed entries).

Sub-pathway: protoheme from protoporphyrin-IX
Step 1 of 1: protoporphyrin ferrochelatase (EC 4.98.1.1); coproporphyrin ferrochelatase (EC 4.99.1.9). Genes: hemH (CQA62_06500, A0A3D8IS89)
  heme b + 2 H(+) = protoporphyrin IX + Fe(2+) [RHEA:22584]
  Fe-coproporphyrin III + 2 H(+) = coproporphyrin III + Fe(2+) [RHEA:49572]
